Alternaria sp. UNIPAMPA017 v1.0 (Altsp017_1)

Carbohydrate-active enzymes of this genome, by CAZy family (JGI protein ids).
Taxonomy ID: 1715220
Lineage: cellular organisms; Eukaryota; Opisthokonta; Fungi; Dikarya; Ascomycota; saccharomyceta; Pezizomycotina; leotiomyceta; dothideomyceta; Dothideomycetes; Pleosporomycetidae; Pleosporales; Pleosporineae; Pleosporaceae; Alternaria; unclassified Alternaria
PMID: 41921590
Glycoside Hydrolases (GH) in 256 proteins; GlycosylTransferases (GT) in 102 proteins; Polysaccharide Lyases (PL) in 19 proteins; Carbohydrate Esterases (CE) in 42 proteins; Auxiliary Activitys (AA) in 111 proteins; Carbohydrate-Binding Modules (CBM) in 66 proteins

GH1
  87114
  149954
  540953
GH2
  494924
  85732
  581998
  592170
  440296
GH3
  157720
  413465
  605324
  544902
  453548
  567988
  566617
  206865
  604241
  78849
  395943
  459132
  197150
  563490
  130637
GH5
  523800
  496521
  435717
  395415
  233669
  38440
  104002
  541223
  570557
  158361
  401366
  25716
  39086
  488946
  228235
  427790
  603167
GH6
  417080
  107292
  407090
GH7
  497203
  21640
  519336
GH10
  100294
  516159
  549735
  446853
GH11
  508714
  187814
  586276
  16727
  602974
GH12
  78321
  196120
  462726
  575730
GH13
  101536
  188038
  91196
GH13+CBM20
  571933
GH13+GH133
  564366
GH13+GT5
  501847
GH15
  541457
  573528
GH16
  462063
  140460
  461422
  242102
  586784
  30167
  168050
  158752
  206617
  541834
  44432
  563016
  217696
  156273
  546816
  596322
GH17
  270801
  412824
  561423
  439503
  32000
  452682
  19838
GH18
  139832
  574296
  485142
  454364
  615442
  470011
  574683
  499626
  599307
  604053
  457043
  444906
GH18+CBM18
  292308
GH20
  30556
  91913
  524131
GH27
  199148
GH27+CBM35
  486218
GH28
  598783
  183092
  416502
  403691
  523338
  3443
GH30
  202150
  4538
  32795
  390274
  48800
GH31
  459351
  413604
  38331
  561824
  555472
  121808
  137073
  451755
GH32
  275563
  391674
  264222
GH35
  56963
  523241
  570209
  7489
GH36
  457669
  133582
GH37
  461615
  215721
GH38
  451222
GH43
  500501
  527265
  608834
  407121
  497984
  495869
  8431
  527620
GH43+CBM35
  603617
GH43+CBM91
  513262
  449197
  407406
  8771
  56598
  496318
GH43+GH43
  17671
GH45
  156355
  217163
GH45+CBM1+CBM1+CBM1
  263495
GH47
  617036
  532961
  190017
  385741
  529618
  107118
  500495
  233152
  509399
  285449
  442960
GH51
  27405
  519587
GH53
  232450
GH54+CBM42
  424389
GH55
  192765
  199469
  519927
GH62
  174511
  552285
GH63
  515465
  571653
GH64
  525572
GH65+CBMnc
  279527
GH67
  13628
GH71
  493305
GH72
  390294
  511308
  609481
  4836
GH72+CBM43
  522982
  420120
GH76
  509943
  205994
  463192
  83531
  28071
  443076
  87019
  566359
  224179
GH78
  487099
  526186
  391828
GH79
  495443
  487152
GH81
  470475
  297087
GH85
  461215
GH88
  421849
GH92
  8243
  235797
  535379
  27370
  139186
GH93
  94614
  203317
GH94
  108140
GH95
  510706
  496296
GH105
  529671
  140136
  569425
GH114
  149579
GH115
  94358
GH125
  610743
  400021
  410298
GH128
  526304
  393958
  410005
  173214
  509438
GH131
  60901
  300248
GH132
  90095
GH135
  162566
  14595
  149675
GH142
  509932
GH152+GH2
  570104
GH154
  38762
  142114
GHnc
  513753
  486633
  165273
  504139
  392551
  8638
GT1
  602152
  501520
  503312
  412743
  234295
  527630
  392195
  516710
  105324
GT2
  603684
  416743
  120394
  30551
  568309
  519248
  216153
  554290
  418119
  171723
  567553
  616215
  570055
  402115
  561531
  435204
GT3
  6945
GT4
  510226
  515903
  33006
  104182
  450865
GT8
  531936
  392728
  610111
  524128
  468452
  498181
  516437
GT15
  401895
  392498
  610852
  90386
GT20
  552971
  488994
  25668
GT21
  493575
GT22
  463813
  505691
  235712
  532687
GT24
  463717
GT31
  12466
  78300
GT32
  302706
  28364
  574158
  416983
  250125
GT33
  31197
GT34
  204960
  165989
  452830
GT35
  521219
GT39
  422629
  568980
  460275
GT41
  262396
GT48
  275780
GT50
  130355
GT57
  543158
  452964
GT58
  20939
GT59
  458226
GT62
  606015
  468644
  576203
GT66
  504954
GT69
  450481
  524217
  134675
GT71
  392847
GT76
  83006
GT90
  562641
  526691
  615961
GTnc
  541421
  245134
  568817
  90011
  597953
  143733
  31800
  576369
  573480
  156366
  47150
  569093
  593091
  122293
  525216
  34778
PL1
  55268
  18892
  183234
  571691
  538865
  228465
PL1+CBM1
  266981
PL3
  620106
  53130
  608081
  282018
  603618
PL4
  122797
  214878
  463386
  456597
PL9
  248190
PL26
  516423
PL42
  493279
CE1
  214597
  391838
  546031
CE2
  514545
CE3
  267532
CE4
  570921
  118776
  55571
  418247
  404784
CE5
  409597
  257055
  120673
  206934
  546650
  402323
  520900
  257044
  97729
  414749
  604573
  152520
  226400
CE8
  539057
  183198
  91203
CE8+CE8+CE8
  496029
CE9
  614576
  197081
CE12
  525574
  281415
  522403
  49300
CE15
  414141
CE16
  189601
  415022
CEnc
  420088
AA1
  52746
  508878
  90503
  574677
  194668
  305534
  50442
  301631
AA2
  237220
  233552
  453636
  406838
  277323
AA3
  410849
  45121
  521088
  62620
  270592
  409413
  484823
  571000
  493010
  423901
  49294
  570997
  71159
  12811
  494082
  493935
  499364
  411959
  422080
  529253
  381405
  77302
  493282
  607052
  286002
  496240
  266624
  578321
  576866
  517258
  491236
  465424
AA4
  61759
AA5
  107974
  17942
  149929
AA6
  506654
AA7
  439015
  308250
  457452
  562672
AA8
  543246
AA8+AA12
  589452
AA8+AA3+CBM1
  78954
  495773
AA9
  143154
  24282
  241886
  489440
  544636
  403283
  275963
  401505
  380575
  290633
  520389
  401271
  407247
  433540
  572296
  65505
  365170
  364019
  94577
  134793
  188479
  229042
  390492
  389388
  486418
  417682
AA9+CBM1
  27290
  233568
  283071
  183835
  99015
  211911
AA11
  412896
  470896
  482652
  590912
  620863
  375901
  485633
  566894
  453145
  582326
  587677
  589793
AA12
  489979
AA16
  21495
  410343
CBM1
  430245
  402516
CBM1+GH10
  161298
CBM18
  495748
  535043
  281541
CBM18+CBM18
  614281
  264190
  545215
  390654
CBM18+CBM18+AA7
  250122
CBM18+CBM18+CBM18
  203520
  366873
  534678
CBM18+CBM18+CBM18+AA5
  140144
CBM18+CBM18+CBM18+CBM18+CBM18+CBM18+CBM18+CBM18+CBM18
  404794
CBM18+CBM18+GH18
  216608
  415284
CBM18+CE4
  407211
CBM18+CE4+CBM18+CBM18
  412001
  186850
  181274
CBM18+GH16
  91207
CBM18+GH18
  374891
  505733
CBM21
  128597
CBM32+AA5
  413981
CBM48
  218245
CBM48+GH13
  519945
CBM50
  615953
  182146
  606261
  405382
  545822
CBM50+CBM50
  426245
  359347
  570569
  606590
CBM63
  67299
CBM87+CE18
  397943
CBMnc
  59720
  556154